EIF5A hypusination in Citrus x clementina

Class: Protein modification. Proteins placed by automatic annotation (unreviewed entries).

Member: deoxyhypusine monooxygenase (EC 1.14.99.29). Genes: CICLE_v10021217mg (V4TZC3)
  [eIF5A protein]-deoxyhypusine + AH2 + O2 = [eIF5A protein]-hypusine + A + H2O [RHEA:14101]
